Pathway: Bacterial chemotaxis - Ectothiorhodospiraceae bacterium BW-2
KEGG pathway ebx02030
Organism: Ectothiorhodospiraceae bacterium BW-2 (Prokaryotes > Bacteria > other Gammaproteobacteria > unclassified Ectothiorhodospiraceae)
Genes are placed on KEGG's reference pathway by orthology. The organism may not use every step.
Only part of this genome's gene assignments is listed here.
Class: Cellular Processes > Cell motility

Interactions and regulation (reference wiring, genes placed by orthology)
* Key: -> activation, -| inhibition, => induced expression, =| repressed expression, --- binding, -+- dissociation, ..> indirect effect, -/- lost interaction, ... state change.
* D5085_03175 [cheA] group (D5085_03175 [cheA], D5085_08710 [cheA], D5085_11960 [cheA], D5085_15170 [cheA]) -> D5085_11470 [cheB]; D5085_13625 [cheV] (phosphorylation)
* D5085_11470 [cheB] -> D5085_05100 [mcp]/D5085_09145 [mcp] (demethylation, inhibition)
* D5085_05100 [mcp]/D5085_09145 [mcp] -> D5085_03175 [cheA] group

Genes
* fliG (D5085_08785): flagellar motor switch protein FliG [K02410]
* fliM (D5085_08645): flagellar motor switch protein FliM [K02416]
* fliN (D5085_08650): flagellar motor switch protein FliN [K02417]
* D5085_05100: HAMP domain-containing protein [K03406]
* D5085_09145: methyl-accepting chemotaxis protein [K03406]
* D5085_03175: chemotaxis protein CheA [K03407; EC 2.7.13.3]
* D5085_08710: chemotaxis protein CheA [K03407; EC 2.7.13.3]
* D5085_11960: chemotaxis protein CheA [K03407; EC 2.7.13.3]
* D5085_15170: chemotaxis protein CheA [K03407; EC 2.7.13.3]
* D5085_11470: chemotaxis response regulator protein-glutamate methylesterase [K03412; EC 3.1.1.61, 3.5.1.44]
* D5085_13625: chemotaxis signal transduction protein CheV [K03415]
